Organism: Paracoccus homiensis. Proteins placed by automatic annotation (unreviewed entries).

Other members. Genes: acpP (SAMN04489858_10268, A0A1I0A143)

Pathway: KDO(2)-lipid A biosynthesis (glycolipid biosynthesis) in Paracoccus homiensis.
